Organism: Quercus lobata
Source: MapMan bin assignment (PLAZA 5.0)

Genes assigned to this bin (1):
- LOC115952972 (ARM repeat superfamily protein)

MapMan bin: Protein translocation > nucleus > nucleocytoplasmic transport > cargo receptor activities > import karyopherin (KA120)
Identifier: 23.5.1.2.7
Parent bin: Protein translocation > nucleus > nucleocytoplasmic transport > cargo receptor activities
